UDP-alpha-D-glucuronate biosynthesis in Novosphingobium subterraneum

Class: Nucleotide-sugar biosynthesis. Proteins placed by automatic annotation (unreviewed entries).

Sub-pathway: UDP-alpha-D-glucuronate from UDP-alpha-D-glucose
Step 1 of 1: UDP-glucose 6-dehydrogenase (EC 1.1.1.22). Genes: NJ75_03777 (A0A0B8ZB62), NJ75_04467 (A0A0B8ZXB2)
  UDP-alpha-D-glucose + 2 NAD(+) + H2O = UDP-alpha-D-glucuronate + 2 NADH + 3 H(+) [RHEA:23596]
